D-ribose degradation in Arthrobotrys flagrans

Class: Carbohydrate metabolism. Proteins placed by automatic annotation (unreviewed entries).

Sub-pathway: D-ribose 5-phosphate from beta-D-ribopyranose
Step 2 of 2: ribokinase (EC 2.7.1.15). Genes: DFL_003314 (A0A437A1G7), DFL_004936 (A0A437A6C6)
  D-ribose + ATP = D-ribose 5-phosphate + ADP + H(+) [RHEA:13697]
